cytokinins degradation

Organism: Glycine max
Source: SoyCyc table of 20230103 (computationally predicted pathway/genome database)

Identifier: PWY-2841
Synonyms: Cytokinins oxidation
Pathway class: Cytokinin Degradation; Metabolic Clusters
Evidence in the reference record: author statement, experimental
References: PMID 11154345, 12721786

Summary (from the reference record of this pathway):
Cytokinins, which are N6-substituted purine derivatives, are a class of plant hormones that plays important physiological roles in plants, from promotion of cell division, to release of lateral buds from apical dominance or delay of senescence. Cytokinin homeostasis is regulated by the rate of biosynthesis, import, conjugation (mainly in the form of glycosides) and degradation. Cytokinins are irreversibly degraded by cytokinin oxidases which catalyse cleavage of the N6-isopentenyl-side chain resulting in formation of adenine-type compounds. Cytokinins isopentenyladenine, zeatins and their ribosides are cleaved in a single enzymatic step by oxidative side chain cleavage. This activity has been recorded in many plants and is thought to plant a key role in controlling cytokinin levels in plants.

Reaction steps:
1. trans-zeatin riboside + H2O + FAD + H+ => adenosine + 3-methyl-4-trans-hydroxy-2-butenal + FADH2 (EC 1.5.99; RXN-4681)
   no enzyme is linked to this step in the database
2. cis-zeatin + H2O + FAD + H+ => 3-methyl-4-cis-hydroxy-2-butenal + adenine + FADH2 (EC 1.5.99; RXN-4662)
   no enzyme is linked to this step in the database
3. trans-zeatin + H2O + FAD + H+ => adenine + 3-methyl-4-trans-hydroxy-2-butenal + FADH2 (EC 1.5.99; RXN-4661)
   enzyme: trans-zeatin:FAD oxidoreductase, encoded by Glyma.17G054500, Glyma.17G054600, Glyma.15G170300, Glyma.09G063900, Glyma.09G063500, Glyma.13G104700, Glyma.13G104600
4. isopentenyl adenosine + H2O + FAD + H+ => adenosine + 3-methylbut-2-enal + FADH2 (EC 1.5.99; RXN-4641)
   no enzyme is linked to this step in the database
5. N6-dimethylallyladenine + FAD + H2O + H+ => 3-methylbut-2-enal + adenine + FADH2 (EC 1.5.99; RXN-4621)
   enzyme: isopentenyladenine:FAD oxidoreductase, encoded by Glyma.17G054500, Glyma.17G054600, Glyma.12G011400, Glyma.15G170300, Glyma.09G063900, Glyma.09G063500, Glyma.09G225400, Glyma.13G104700, Glyma.13G104600, Glyma.03G133300, Glyma.19G135100

Genes (11): Glyma.17G054500, Glyma.17G054600, Glyma.15G170300, Glyma.09G063900, Glyma.09G063500, Glyma.13G104700, Glyma.13G104600, Glyma.12G011400, Glyma.09G225400, Glyma.03G133300, Glyma.19G135100
